Pathway: Valine, leucine and isoleucine degradation - Halarchaeum sp. CBA1220
KEGG pathway halr00280
Organism: Halarchaeum sp. CBA1220 (Prokaryotes > Archaea > Methanobacteriota > Halarchaeum)
Derived from the reference map by orthology, which does not show that the pathway is active here.
Class: Metabolism > Amino acid metabolism

[Reactions]
- L-Leucine <=> 4-Methyl-2-oxopentanoate. L-Leucine + 2-Oxoglutarate <=> 4-Methyl-2-oxopentanoate + L-Glutamate (R01090, EC 2.6.1.42). Catalysed by branched-chain amino acid aminotransferase: EFA46_002470, EFA46_006675.
- Enzyme N6-(dihydrolipoyl)lysine => Enzyme N6-(lipoyl)lysine. Enzyme N6-(dihydrolipoyl)lysine + NAD+ <=> Enzyme N6-(lipoyl)lysine + NADH + H+ (R07618, EC 1.8.1.4). Catalysed by dihydrolipoyl dehydrogenase: lpdA (EFA46_003350).
- Propanoyl-CoA => (S)-Methylmalonyl-CoA. ATP + Propanoyl-CoA + HCO3- <=> ADP + Orthophosphate + (S)-Methylmalonyl-CoA (R01859, EC 6.4.1.3). Catalysed by acetyl-CoA/propionyl-CoA/long-chain acyl-CoA carboxylase, biotin carboxylase, biotin carboxyl carrier protein: EFA46_000635; acetyl-CoA/propionyl-CoA carboxylase carboxyl transferase subunit: EFA46_000660; acetyl-CoA/propionyl-CoA carboxylase, PccX subunit: EFA46_000655.
- Acetyl-CoA <=> Acetoacetyl-CoA. 2 Acetyl-CoA <=> CoA + Acetoacetyl-CoA (R00238, EC 2.3.1.9). Catalysed by acetyl-CoA C-acetyltransferase: EFA46_006850, EFA46_010060.
- Acetyl-CoA + Acetoacetyl-CoA => (S)-3-Hydroxy-3-methylglutaryl-CoA. (S)-3-Hydroxy-3-methylglutaryl-CoA + CoA <=> Acetyl-CoA + H2O + Acetoacetyl-CoA (R01978, EC 2.3.3.10). Catalysed by hydroxymethylglutaryl-CoA synthase: EFA46_000795.
- (S)-Methylmalonate semialdehyde => Methylmalonate. (S)-Methylmalonate semialdehyde + NAD+ + H2O <=> Methylmalonate + NADH + H+ (R03869, EC 1.2.1.3). Catalysed by aldehyde dehydrogenase (NAD+): EFA46_011420, EFA46_012920, EFA46_014120.
- L-Valine <=> 3-Methyl-2-oxobutanoic acid. L-Valine + 2-Oxoglutarate <=> 3-Methyl-2-oxobutanoic acid + L-Glutamate (R01214, EC 2.6.1.42). Catalysed by branched-chain amino acid aminotransferase: EFA46_002470, EFA46_006675.
- 2-Methyl-3-oxopropanoate => Propanoyl-CoA. 2-Methyl-3-oxopropanoate + CoA + NAD+ <=> Propanoyl-CoA + CO2 + NADH + H+ (R00922, EC 1.2.1.27). Catalysed by malonate-semialdehyde dehydrogenase (acetylating) / methylmalonate-semialdehyde dehydrogenase: EFA46_014085.
- L-Isoleucine <=> (S)-3-Methyl-2-oxopentanoic acid. L-Isoleucine + 2-Oxoglutarate <=> (S)-3-Methyl-2-oxopentanoic acid + L-Glutamate (R02199, EC 2.6.1.42). Catalysed by branched-chain amino acid aminotransferase: EFA46_002470, EFA46_006675.
